Path2Models BMID000000141278: Arachidonic acid metabolism
Organism: Mesorhizobium opportunistum (strain LMG 24607 / HAMBI 3007 / WSM2075)
2 reactions and 5 genes.
The model assigns no subsystems; reactions are grouped by the KEGG pathway of their KEGG reaction, so a group may be only a fragment of its pathway. Arrows are two-way because the pipeline did not curate directions.

1. (5-Glutamyl)-peptide:amino-acid 5-glutamyltransferase (MNXR59551_i), EC 2.3.2.2
   H(+) + an L-amino acid + leukotriene C4 <-> 5-L-glutamyl amino acid + leukotriene D4  (intracellular)
   Genes: Mesop_0666 or Mesop_6592 or MetaCyc_GH56_671_MONOMER or MetaCyc_GH56_6653_MONOMER

2. R05055 (MNXR3343_i), EC 2.3.2.-, 2.3.2.2, 3.4.13.19, 3.4.14.6
   H2O + leukotriene D4 <-> leukotriene E4(1-) + glycine  (intracellular)
   Genes: MetaCyc_GH56_1478_MONOMER